# Vesicle trafficking > multi-pathway trafficking regulation > clathrin coated vesicle (CCV) machinery > TPLATE cargo co-adaptor complex > component TML

Organism: Glycine max
Source: MapMan bin assignment (MapMan store resource 533)

Genes assigned to this bin (2):
- LOC100777258 (uncharacterized LOC100777258)
- LOC100781636 (uncharacterized LOC100781636)

Identifier: 22.5.1.7.2
Parent bin: Vesicle trafficking > multi-pathway trafficking regulation > clathrin coated vesicle (CCV) machinery > TPLATE cargo co-adaptor complex
